Inositol phosphate metabolism - Celeribacter ethanolicus
KEGG pathway ceh00562
Organism: Celeribacter ethanolicus (Prokaryotes > Bacteria > Alphaproteobacteria > Celeribacter)
Derived from the reference map by orthology, which does not show that the pathway is active here.
Class: Metabolism > Carbohydrate metabolism

## Reactions
- 1D-myo-Inositol 3-phosphate => myo-Inositol. 1D-myo-Inositol 3-phosphate + H2O <=> myo-Inositol + Orthophosphate (R01187, EC 3.1.3.25). Catalysed by myo-inositol-1(or 4)-monophosphatase: CEW89_08225, CEW89_11970.
- Inositol 1-phosphate => myo-Inositol. Inositol 1-phosphate + H2O <=> myo-Inositol + Orthophosphate (R01185, EC 3.1.3.25). Catalysed by myo-inositol-1(or 4)-monophosphatase: CEW89_08225, CEW89_11970.
- 3-Oxopropanoate => Acetyl-CoA. 3-Oxopropanoate + CoA + NAD+ <=> Acetyl-CoA + CO2 + NADH + H+ (R00705, EC 1.2.1.18, 1.2.1.27). Catalysed by malonate-semialdehyde dehydrogenase (acetylating) / methylmalonate-semialdehyde dehydrogenase: mmsA (CEW89_07080).
- 3-Oxopropanoate => Acetyl-CoA. 3-Oxopropanoate + CoA + NADP+ <=> Acetyl-CoA + CO2 + NADPH + H+ (R00706, EC 1.2.1.18). Catalysed by malonate-semialdehyde dehydrogenase (acetylating) / methylmalonate-semialdehyde dehydrogenase: mmsA.
- Glycerone phosphate => D-Glyceraldehyde 3-phosphate. D-Glyceraldehyde 3-phosphate <=> Glycerone phosphate (R01015, EC 5.3.1.1). Catalysed by triosephosphate isomerase (TIM): CEW89_01540.
- myo-Inositol 4-phosphate => myo-Inositol. myo-Inositol 4-phosphate + H2O <=> myo-Inositol + Orthophosphate (R01186, EC 3.1.3.25). Catalysed by myo-inositol-1(or 4)-monophosphatase: CEW89_08225, CEW89_11970.
